MapMan bin: Protein homeostasis > proteolysis > serine-type peptidase activities > S8-class protease (subtilisin) families
Species: Quercus lobata
Database: MapMan bin assignment (PLAZA 5.0)
Identifier: 19.4.2.1
Parent bin: Protein homeostasis > proteolysis > serine-type peptidase activities
Child terms with annotated genes: Protein homeostasis > proteolysis > serine-type peptidase activities > S8-class protease (subtilisin) families > protease (SBT1) (15); Protein homeostasis > proteolysis > serine-type peptidase activities > S8-class protease (subtilisin) families > protease (SBT2) (4); Protein homeostasis > proteolysis > serine-type peptidase activities > S8-class protease (subtilisin) families > protease (SBT3) (8); Protein homeostasis > proteolysis > serine-type peptidase activities > S8-class protease (subtilisin) families > protease (SBT4) (26); Protein homeostasis > proteolysis > serine-type peptidase activities > S8-class protease (subtilisin) families > protease (SBT5) (10); Protein homeostasis > proteolysis > serine-type peptidase activities > S8-class protease (subtilisin) families > protease (SBT6.1) (1)

Protein homeostasis > proteolysis > serine-type peptidase activities > S8-class protease (subtilisin) families > protease (SBT1) (15):
- LOC115995292 (Subtilisin-like serine endopeptidase family protein)
- SBT1.3 (subtilase 1.3)
- QL08p050970
- LOC115970487 (subtilisin-like protease SBT1.5)
- LOC115992978 (subtilisin-like protease SBT1.5)
- SLP2 (subtilisin-like serine protease 2)
- LOC115967188 (subtilisin-like protease SBT1.8)
- LOC115990776 (Subtilase family protein)
- ARA12 (Subtilase family protein)
- SDD1 (Subtilase family protein)
- LOC115978113 (subtilisin-like protease SBT3)
- LOC115957712 (subtilisin-like protease SBT1.1)
- QL12p028339
- LOC115993093 (subtilisin-like protease SBT1.5)
- LOC115968370 (Subtilase family protein)

Protein homeostasis > proteolysis > serine-type peptidase activities > S8-class protease (subtilisin) families > protease (SBT2) (4):
- LOC115975722 (subtilisin-like protease SBT2.6)
- QL03p004924
- QL05p065137
- QL05p071991

Protein homeostasis > proteolysis > serine-type peptidase activities > S8-class protease (subtilisin) families > protease (SBT3) (8):
- LOC115959229 (subtilisin-like protease SBT3.5)
- LOC115968757 (subtilisin-like protease SBT3.9)
- LOC115975157 (subtilisin-like protease SBT3.9)
- LOC115975158 (subtilisin-like protease SBT3.5)
- QL11p045903
- QL11p045949
- QL11p045965
- UNE17 (Subtilisin-like serine endopeptidase family protein)

Protein homeostasis > proteolysis > serine-type peptidase activities > S8-class protease (subtilisin) families > protease (SBT4) (26):
- QL08p061847
- QL01p028167
- QL93p2008_0028
- LOC115954969 (subtilisin-like protease SBT4.14)
- QL07p048184
- LOC115952980 (subtilisin-like protease SBT4.15)
- LOC115987193 (subtilisin-like protease SBT4.3)
- QL93p2008_0005
- LOC115953982 (subtilisin-like protease SBT4.15)
- QL04p052352
- QL08p051028
- LOC115955013 (cucumisin-like)
- QL01p013125
- LOC115955209 (cucumisin-like)
- LOC115958074 (cucumisin-like)
- LOC115957735 (subtilisin-like protease SBT4.14)
- LOC115984967 (subtilisin-like protease SBT4.15)
- QL08p060420
- QL04p052540
- QL01p012995
- QL01p028152
- QL04p095844
- QL01p013031
- QL04p054390
- QL04p053765
- QL08p061911

Protein homeostasis > proteolysis > serine-type peptidase activities > S8-class protease (subtilisin) families > protease (SBT5) (10):
QL02p012414 LOC115992206 LOC115974955 LOC115955569 LOC115955568 LOC115955564 QL05p067292 LOC115983891 LOC115955567 QL05p066405

Protein homeostasis > proteolysis > serine-type peptidase activities > S8-class protease (subtilisin) families > protease (SBT6.1) (1):
- S1P (SITE-1 protease)
